GDP-alpha-D-mannose biosynthesis in Mucilaginibacter paludis DSM 18603

Class: Nucleotide-sugar biosynthesis. Proteins placed by automatic annotation (unreviewed entries).

Other members. Genes: Mucpa_6988 (H1Y813)
